Solute transport > porins > OEP37 outer membrane porin
Arabidopsis thaliana, MapMan bin assignment (Mercator4 X4, Ensembl Plants 39)

Identifier: 24.4.5
Parent bin: Solute transport > porins

Genes assigned to this bin (1):
- OEP37 (chloroplast outer envelope protein 37)
